sucrose biosynthesis I (from photosynthesis)

Organism: Phyllostachys edulis
Source: MosobambooCyc enzyme list, placed on PMN pathways by enzyme name (computationally predicted pathway/genome database)

Identifier: SUCSYN-PWY
Synonyms: sucrose biosynthesis I (from Calvin cycle intermediates); sucrose biosynthesis I
Pathway class: Sucrose Biosynthesis
Sub-pathways: UDP-α-D-glucose biosynthesis I
Linked pathways: glycerone phosphate -> Calvin-Benson-Bassham cycle; 3-phospho-D-glycerate -> Calvin-Benson-Bassham cycle
Expected taxonomic range: Cyanobacteriota; Viridiplantae
Evidence in the reference record: experimental
References: PMID 21253566, 15012202

Summary (from the reference record of this pathway):
Triose phosphate, the product of photosynthetic carbon fixation, is transported from the chloroplast into the cytoplasm. In the cytoplasm, it is transformed to hexose phosphate by enzymes of the gluconeogenesis pathway. These hexoses are used in sucrose biosynthesis in the cytoplasm. Sucrose is thus the principal product of carbon fixation during photosynthesis. It is the form in which most fixed organic carbon is translocated from photosynthetic tissue to non-photosynthetic organs. Sucrose provides substrates for storage glycosides such as starch and fructans. Storage glycosides including sucrose are mobilized and utilized during seed germination and plant growth. The last step of sucrose biosynthesis involves the enzymatic reaction of either sucrose-6-phosphate phosphorylase, or sucrose synthase. The latter one was speculated not to be the case in vivo. Under most physiological conditions, sucrose synthase is usually assigned a role in sucrose cleavage rather than its synthesis.

Steps:
1. 3-phospho-D-glycerate + ATP <=> 3-phospho-D-glyceroyl phosphate + ADP (EC 2.7.2.3; PHOSGLYPHOS-RXN)
   enzyme: phosphoglycerate kinase, encoded by PH02Gene17450, PH02Gene39343, PH02Gene09115, PH02Gene09116, PH02Gene09117, PH02Gene09118, PH02Gene42166, PH02Gene21019, PH02Gene30125, PH02Gene20862, PH02Gene02303, PH02Gene34323, PH02Gene03877, PH02Gene02355
2. H+ + 3-phospho-D-glyceroyl phosphate + NADH <=> D-glyceraldehyde 3-phosphate + phosphate + NAD+ (EC 1.2.1.12; GAPOXNPHOSPHN-RXN)
   enzyme: glyceraldehyde-3-phosphate dehydrogenase, encoded by PH02Gene17452, PH02Gene20510, PH02Gene24677, PH02Gene42815, PH02Gene05321, PH02Gene05896, PH02Gene09108, PH02Gene14009, PH02Gene08190, PH02Gene12335, PH02Gene13970, PH02Gene00850, PH02Gene45592, PH02Gene24395, PH02Gene49052, PH02Gene11124, PH02Gene39973, PH02Gene37164, PH02Gene28516, PH02Gene10057, PH02Gene11332, PH02Gene35050, PH02Gene02613, PH02Gene02213, PH02Gene03238, PH02Gene08933, PH02Gene23844
3. glycerone phosphate + D-glyceraldehyde 3-phosphate <=> β-D-fructofuranose 1,6-bisphosphate (EC 4.1.2.13; F16ALDOLASE-RXN)
   enzyme: fructose-bisphosphate aldolase, encoded by PH02Gene13951, PH02Gene09444, PH02Gene13241, PH02Gene17733, PH02Gene12322, PH02Gene35962, PH02Gene35243, PH02Gene16146, PH02Gene16148, PH02Gene46367, PH02Gene13607, PH02Gene38568
4. β-D-fructofuranose 1,6-bisphosphate + H2O => β-D-fructofuranose 6-phosphate + phosphate (EC 3.1.3.11; F16BDEPHOS-RXN; location: periplasm (sensu Gram-negative Bacteria), cytosol)
   enzyme: fructose-1,6-bisphosphatase, encoded by PH02Gene00223, PH02Gene31700, PH02Gene20137, PH02Gene24076, PH02Gene03500, PH02Gene24787, PH02Gene38194
5. β-D-fructofuranose 6-phosphate <=> α-D-glucose 6-phosphate (EC 5.3.1.9; PGLUCISOM-RXN)
   enzyme: glucose-6-phosphate isomerase, encoded by PH02Gene23380, PH02Gene23381, PH02Gene01289, PH02Gene46438, PH02Gene13448, PH02Gene13842, PH02Gene13843, PH02Gene28515, PH02Gene19912
[UDP-α-D-glucose biosynthesis I]
6. D-glucopyranose 6-phosphate <=> α-D-glucopyranose 1-phosphate (EC 5.4.2.2; PHOSPHOGLUCMUT-RXN)
   enzyme: phosphoglucomutase, encoded by PH02Gene47348, PH02Gene09907, PH02Gene14975, PH02Gene21907, PH02Gene33635, PH02Gene15658, PH02Gene35802, PH02Gene40543, PH02Gene18458, PH02Gene44935, PH02Gene20393
7. α-D-glucopyranose 1-phosphate + UTP + H+ <=> UDP-α-D-glucose + diphosphate (EC 2.7.7.64, 2.7.7.9; GLUC1PURIDYLTRANS-RXN)
   no enzyme is linked to this step in the database
8. UDP-α-D-glucose + β-D-fructofuranose 6-phosphate => sucrose 6F-phosphate + UDP + H+ (EC 2.4.1.14; SUCROSE-PHOSPHATE-SYNTHASE-RXN)
   enzyme: sucrose phosphate synthase, encoded by PH02Gene11187, PH02Gene05747, PH02Gene30638, PH02Gene04786, PH02Gene40324, PH02Gene07829, PH02Gene18446, PH02Gene01763, PH02Gene48496, PH02Gene37903, PH02Gene13886, PH02Gene07232
   follows step 4
9. sucrose 6F-phosphate + H2O => sucrose + phosphate (EC 3.1.3.24; SUCROSE-PHOSPHATASE-RXN)
   enzyme: sucrose phosphate phosphatase, encoded by PH02Gene29702, PH02Gene17386, PH02Gene19045

Genes (95): PH02Gene17450, PH02Gene39343, PH02Gene09115, PH02Gene09116, PH02Gene09117, PH02Gene09118, PH02Gene42166, PH02Gene21019, PH02Gene30125, PH02Gene20862, PH02Gene02303, PH02Gene34323, PH02Gene03877, PH02Gene02355, PH02Gene17452, PH02Gene20510, PH02Gene24677, PH02Gene42815, PH02Gene05321, PH02Gene05896, PH02Gene09108, PH02Gene14009, PH02Gene08190, PH02Gene12335, PH02Gene13970, PH02Gene00850, PH02Gene45592, PH02Gene24395, PH02Gene49052, PH02Gene11124, PH02Gene39973, PH02Gene37164, PH02Gene28516, PH02Gene10057, PH02Gene11332, PH02Gene35050, PH02Gene02613, PH02Gene02213, PH02Gene03238, PH02Gene08933, PH02Gene23844, PH02Gene13951, PH02Gene09444, PH02Gene13241, PH02Gene17733, PH02Gene12322, PH02Gene35962, PH02Gene35243, PH02Gene16146, PH02Gene16148, PH02Gene46367, PH02Gene13607, PH02Gene38568, PH02Gene00223, PH02Gene31700, PH02Gene20137, PH02Gene24076, PH02Gene03500, PH02Gene24787, PH02Gene38194, PH02Gene23380, PH02Gene23381, PH02Gene01289, PH02Gene46438, PH02Gene13448, PH02Gene13842, PH02Gene13843, PH02Gene28515, PH02Gene19912, PH02Gene47348, PH02Gene09907, PH02Gene14975, PH02Gene21907, PH02Gene33635, PH02Gene15658, PH02Gene35802, PH02Gene40543, PH02Gene18458, PH02Gene44935, PH02Gene20393, PH02Gene11187, PH02Gene05747, PH02Gene30638, PH02Gene04786, PH02Gene40324, PH02Gene07829, PH02Gene18446, PH02Gene01763, PH02Gene48496, PH02Gene37903, PH02Gene13886, PH02Gene07232, PH02Gene29702, PH02Gene17386, PH02Gene19045
